RNA processing > pre-mRNA splicing > U2-type-intron-specific major spliceosome > U2 small nuclear ribonucleoprotein particle (snRNP) > splicing factor 3B complex
Micromonas commoda, MapMan bin assignment (PLAZA 5.0)

Identifier: 16.2.1.2.4
Parent bin: RNA processing > pre-mRNA splicing > U2-type-intron-specific major spliceosome > U2 small nuclear ribonucleoprotein particle (snRNP)
Child terms with annotated genes: RNA processing > pre-mRNA splicing > U2-type-intron-specific major spliceosome > U2 small nuclear ribonucleoprotein particle (snRNP) > splicing factor 3B complex > component SF3B1 (1); RNA processing > pre-mRNA splicing > U2-type-intron-specific major spliceosome > U2 small nuclear ribonucleoprotein particle (snRNP) > splicing factor 3B complex > component SF3B2 (1); RNA processing > pre-mRNA splicing > U2-type-intron-specific major spliceosome > U2 small nuclear ribonucleoprotein particle (snRNP) > splicing factor 3B complex > component SF3B3 (1); RNA processing > pre-mRNA splicing > U2-type-intron-specific major spliceosome > U2 small nuclear ribonucleoprotein particle (snRNP) > splicing factor 3B complex > component SF3B4 (1); RNA processing > pre-mRNA splicing > U2-type-intron-specific major spliceosome > U2 small nuclear ribonucleoprotein particle (snRNP) > splicing factor 3B complex > component SF3B5 (1); RNA processing > pre-mRNA splicing > U2-type-intron-specific major spliceosome > U2 small nuclear ribonucleoprotein particle (snRNP) > splicing factor 3B complex > component SF3B6 (1)

RNA processing > pre-mRNA splicing > U2-type-intron-specific major spliceosome > U2 small nuclear ribonucleoprotein particle (snRNP) > splicing factor 3B complex > component SF3B1 (1):
MCO09G793

RNA processing > pre-mRNA splicing > U2-type-intron-specific major spliceosome > U2 small nuclear ribonucleoprotein particle (snRNP) > splicing factor 3B complex > component SF3B2 (1):
MCO05G100

RNA processing > pre-mRNA splicing > U2-type-intron-specific major spliceosome > U2 small nuclear ribonucleoprotein particle (snRNP) > splicing factor 3B complex > component SF3B3 (1):
MCO14G333

RNA processing > pre-mRNA splicing > U2-type-intron-specific major spliceosome > U2 small nuclear ribonucleoprotein particle (snRNP) > splicing factor 3B complex > component SF3B4 (1):
MCO05G316

RNA processing > pre-mRNA splicing > U2-type-intron-specific major spliceosome > U2 small nuclear ribonucleoprotein particle (snRNP) > splicing factor 3B complex > component SF3B5 (1):
- MCO09G487

RNA processing > pre-mRNA splicing > U2-type-intron-specific major spliceosome > U2 small nuclear ribonucleoprotein particle (snRNP) > splicing factor 3B complex > component SF3B6 (1):
MCO15G700
